Organism: Roseinatronobacter monicus. Proteins placed by automatic annotation (unreviewed entries).

Other members. Genes: BD293_3482 (A0A543KI96)

Pathway: L-phenylalanine degradation (amino-acid degradation) in Roseinatronobacter monicus.
